Glycolysis / Gluconeogenesis - Komagataeibacter rhaeticus
KEGG pathway kre00010
Organism: Komagataeibacter rhaeticus (Prokaryotes > Bacteria > Alphaproteobacteria > Komagataeibacter)
Genes are placed on KEGG's reference pathway by orthology. The organism may not use every step.
Class: Metabolism > Carbohydrate metabolism

Glycolysis is the process of converting glucose into pyruvate and generating small amounts of ATP (energy) and NADH (reducing power). It is a central pathway that produces important precursor metabolites: six-carbon compounds of glucose-6P and fructose-6P and three-carbon compounds of glycerone-P, glyceraldehyde-3P, glycerate-3P, phosphoenolpyruvate, and pyruvate. Acetyl-CoA, another important precursor metabolite, is produced by oxidative decarboxylation of pyruvate. When the enzyme genes of this pathway are examined in completely sequenced genomes, the reaction steps of three-carbon compounds from glycerone-P to pyruvate form a conserved core module, which is found in almost all organisms and which sometimes contains operon structures in bacterial genomes. Gluconeogenesis is a synthesis pathway of glucose from noncarbohydrate precursors. It is essentially a reversal of glycolysis with minor variations of alternative paths.

Glycolysis, core module involving three-carbon compounds (module M00002, complete in this genome)
1. Glycerone phosphate <=> D-Glyceraldehyde 3-phosphate. D-Glyceraldehyde 3-phosphate <=> Glycerone phosphate (R01015, EC 5.3.1.1). Catalysed by triosephosphate isomerase (TIM): GWK63_09570.
2. D-Glyceraldehyde 3-phosphate <=> 3-Phospho-D-glyceroyl phosphate. D-Glyceraldehyde 3-phosphate + Orthophosphate + NAD+ <=> 3-Phospho-D-glyceroyl phosphate + NADH + H+ (R01061, EC 1.2.1.12). Catalysed by glyceraldehyde 3-phosphate dehydrogenase (phosphorylating): gap (GWK63_02950).
3. 3-Phospho-D-glyceroyl phosphate <=> 3-Phospho-D-glycerate. ATP + 3-Phospho-D-glycerate <=> ADP + 3-Phospho-D-glyceroyl phosphate (R01512, EC 2.7.2.3). Catalysed by phosphoglycerate kinase: GWK63_02945.
4. 3-Phospho-D-glycerate <=> 2-Phospho-D-glycerate. 2-Phospho-D-glycerate <=> 3-Phospho-D-glycerate (R01518, EC 5.4.2.12). Catalysed by 2,3-bisphosphoglycerate-independent phosphoglycerate mutase: GWK63_10935.
5. 2-Phospho-D-glycerate <=> Phosphoenolpyruvate. 2-Phospho-D-glycerate <=> Phosphoenolpyruvate + H2O (R00658, EC 4.2.1.11). Catalysed by enolase 1/2/3: eno (GWK63_08615).
6. Phosphoenolpyruvate => Pyruvate. ATP + Pyruvate <=> ADP + Phosphoenolpyruvate (R00200, EC 2.7.1.40). Catalysed by pyruvate kinase: pyk (GWK63_14355).

Pyruvate oxidation, pyruvate => acetyl-CoA (module M00307, complete in this genome)
1. Pyruvate + Thiamin diphosphate => 2-(alpha-Hydroxyethyl)thiamine diphosphate. Pyruvate + Thiamin diphosphate <=> 2-(alpha-Hydroxyethyl)thiamine diphosphate + CO2 (R00014, EC 1.2.4.1, 4.1.1.1). Catalysed by pyruvate dehydrogenase E1 component subunit alpha: pdhA (GWK63_09530); pyruvate dehydrogenase E1 component subunit beta: GWK63_09525; pyruvate decarboxylase: GWK63_12920.
2. 2-(alpha-Hydroxyethyl)thiamine diphosphate + Enzyme N6-(lipoyl)lysine <=> [Dihydrolipoyllysine-residue acetyltransferase] S-acetyldihydrolipoyllysine + Thiamin diphosphate (R03270, EC 1.2.4.1). Catalysed by pyruvate dehydrogenase E1 component subunit alpha: pdhA; pyruvate dehydrogenase E1 component subunit beta: GWK63_09525.
3. [Dihydrolipoyllysine-residue acetyltransferase] S-acetyldihydrolipoyllysine <=> Acetyl-CoA + Enzyme N6-(dihydrolipoyl)lysine. Acetyl-CoA + Enzyme N6-(dihydrolipoyl)lysine <=> CoA + [Dihydrolipoyllysine-residue acetyltransferase] S-acetyldihydrolipoyllysine (R02569, EC 2.3.1.12). Catalysed by pyruvate dehydrogenase E2 component (dihydrolipoyllysine-residue acetyltransferase): GWK63_04825, GWK63_09520.
* Alternative to steps 1-3: Pyruvate => Acetyl-CoA. Pyruvate + CoA + NAD+ <=> Acetyl-CoA + CO2 + NADH + H+ (R00209, EC 1.2.1.104). Catalysed by pyruvate dehydrogenase E1 component subunit alpha: pdhA; pyruvate dehydrogenase E1 component subunit beta: GWK63_09525; dihydrolipoyl dehydrogenase: GWK63_00860, lpdA (GWK63_09515); pyruvate dehydrogenase E2 component (dihydrolipoyllysine-residue acetyltransferase): GWK63_04825, GWK63_09520.
4. Enzyme N6-(dihydrolipoyl)lysine <=> Enzyme N6-(lipoyl)lysine. Enzyme N6-(dihydrolipoyl)lysine + NAD+ <=> Enzyme N6-(lipoyl)lysine + NADH + H+ (R07618, EC 1.8.1.4). Catalysed by dihydrolipoyl dehydrogenase: GWK63_00860, lpdA.

Glycolysis (Embden-Meyerhof pathway), glucose => pyruvate (module M00001, partly present)
1. alpha-D-Glucose => alpha-D-Glucose 6-phosphate. ATP + alpha-D-Glucose <=> ADP + alpha-D-Glucose 6-phosphate (R01786, EC 2.7.1.2). Catalysed by glucokinase: glk (GWK63_04340).
2. alpha-D-Glucose 6-phosphate <=> D-Fructose 6-phosphate (R13199, EC 5.3.1.9). Catalysed by transaldolase / glucose-6-phosphate isomerase: GWK63_01300.
3. D-Fructose 6-phosphate => D-Fructose 1,6-bisphosphate. Reaction R00756 or R05805. No gene is listed for this step.
4. D-Fructose 1,6-bisphosphate <=> Glycerone phosphate + D-Glyceraldehyde 3-phosphate (R01068, EC 4.1.2.13). Catalysed by fructose-bisphosphate aldolase, class I: GWK63_05905; fructose-bisphosphate aldolase, class II: fbaA (GWK63_06210).
5. Glycerone phosphate <=> D-Glyceraldehyde 3-phosphate. Reaction R01015 (GWK63_09570), as in step 1 of module M00002.
6. D-Glyceraldehyde 3-phosphate <=> 3-Phospho-D-glyceroyl phosphate. Reaction R01061 (gap), as in step 2 of module M00002.
7. 3-Phospho-D-glyceroyl phosphate <=> 3-Phospho-D-glycerate. Reaction R01512 (GWK63_02945), as in step 3 of module M00002.
8. 3-Phospho-D-glycerate <=> 2-Phospho-D-glycerate. Reaction R01518 (GWK63_10935), as in step 4 of module M00002.
9. 2-Phospho-D-glycerate <=> Phosphoenolpyruvate. Reaction R00658 (eno), as in step 5 of module M00002.
10. Phosphoenolpyruvate => Pyruvate. Reaction R00200 (pyk), as in step 6 of module M00002.

Further reactions
* D-Fructose 1,6-bisphosphate => D-Fructose 6-phosphate. D-Fructose 1,6-bisphosphate + H2O <=> D-Fructose 6-phosphate + Orthophosphate (R00762, EC 3.1.3.11). Catalysed by fructose-1,6-bisphosphatase II / sedoheptulose-1,7-bisphosphatase: glpX (GWK63_06205).
* alpha-D-Glucose <=> beta-D-Glucose (R01602, EC 5.1.3.3). Catalysed by aldose 1-epimerase: GWK63_03725.
* beta-D-Glucose => beta-D-Glucose 6-phosphate. ATP + beta-D-Glucose <=> ADP + beta-D-Glucose 6-phosphate (R01600, EC 2.7.1.2). Catalysed by glucokinase: glk.
* alpha-D-Glucose 6-phosphate <=> beta-D-Glucose 6-phosphate (R02739, EC 5.3.1.9). Catalysed by transaldolase / glucose-6-phosphate isomerase: GWK63_01300.
* alpha-D-Glucose 6-phosphate <=> beta-D-Fructose 6-phosphate (R02740, EC 5.3.1.9). Catalysed by transaldolase / glucose-6-phosphate isomerase: GWK63_01300.
* Pyruvate <=> Phosphoenolpyruvate. ATP + Pyruvate + Orthophosphate <=> AMP + Phosphoenolpyruvate + Diphosphate (R00206, EC 2.7.9.1). Catalysed by pyruvate, orthophosphate dikinase: GWK63_11635.
* 2-(alpha-Hydroxyethyl)thiamine diphosphate => Acetaldehyde. Acetaldehyde + Thiamin diphosphate <=> 2-(alpha-Hydroxyethyl)thiamine diphosphate (R00755, EC 4.1.1.1). Catalysed by pyruvate decarboxylase: GWK63_12920.
* Acetaldehyde <=> Acetate. Acetaldehyde + NADP+ + H2O <=> Acetate + NADPH + H+ (R00711, EC 1.2.1.-). Catalysed by aldehyde dehydrogenase: GWK63_11770.
* Ethanol <=> Acetaldehyde. Ethanol + NADP+ <=> Acetaldehyde + NADPH + H+ (R00746, EC 1.1.1.2). Catalysed by alcohol dehydrogenase (NADP+): GWK63_06860.
* Ethanol <=> Acetaldehyde. Ethanol + NAD+ <=> Acetaldehyde + NADH + H+ (R00754, EC 1.1.1.1). Catalysed by S-(hydroxymethyl)glutathione dehydrogenase / alcohol dehydrogenase: GWK63_09030; alcohol dehydrogenase, propanol-preferring: GWK63_01625, GWK63_07825, adhP (GWK63_09395).
* D-Glucose 1-phosphate <=> alpha-D-Glucose 6-phosphate (R00959, EC 5.4.2.2). Catalysed by phosphoglucomutase: GWK63_08290.
* Ethanol => Acetaldehyde. Ethanol + Ubiquinone <=> Acetaldehyde + Ubiquinol (R09479, EC 1.1.5.5). Catalysed by alcohol dehydrogenase (quinone), dehydrogenase subunit: GWK63_03950; alcohol dehydrogenase (quinone), cytochrome c subunit: GWK63_03945, GWK63_11530.

Modules complete in this genome
* Glycolysis, core module involving three-carbon compounds (M00002)
* Pyruvate oxidation, pyruvate => acetyl-CoA (M00307)
